Vesicle trafficking > autophagosome formation > expansion > ATG12-ATG5-ATG16 conjugation system > regulatory protein *(ATG16)
Solanum tuberosum, MapMan bin assignment (Mercator4 v7, UniTato)

Identifier: 22.9.3.3.3
Parent bin: Vesicle trafficking > autophagosome formation > expansion > ATG12-ATG5-ATG16 conjugation system

Genes assigned to this bin (1):
- Soltu.DM.03G025130
